A KEGG organism pathway
Organism: Macrococcus animalis (Prokaryotes > Bacteria > Bacilli > Macrococcus)
Genes are placed on KEGG's reference pathway by orthology. The organism may not use every step.
Only part of this genome's gene assignments is listed here.

## Reactions
- beta-Alanine => Pantothenate. ATP + (R)-Pantoate + beta-Alanine <=> AMP + Diphosphate + Pantothenate (R02473, EC 6.3.2.1). Catalysed by pantoate--beta-alanine ligase: panC (ACMGE9_00220).
- L-Aspartate => beta-Alanine. L-Aspartate <=> beta-Alanine + CO2 (R00489, EC 4.1.1.11). Catalysed by aspartate 1-decarboxylase: panD (ACMGE9_00215).
- 3-Aminopropanal => beta-Alanine. 3-Aminopropanal + NAD+ + H2O <=> beta-Alanine + NADH + H+ (R00904, EC 1.2.1.3). Catalysed by aldehyde dehydrogenase (NAD+): ACMGE9_03450.
- 4-Aminobutyraldehyde => 4-Aminobutanoate. 4-Aminobutyraldehyde + NAD+ + H2O <=> 4-Aminobutanoate + NADH + H+ (R02549, EC 1.2.1.3). Catalysed by aldehyde dehydrogenase (NAD+): ACMGE9_03450.

The pathway described above: beta-Alanine metabolism - Macrococcus animalis
KEGG pathway manm00410
Class: Metabolism > Metabolism of other amino acids
